Metabolic network seed_Opt243277_1 of Vibrio cholerae serotype O1 (strain ATCC 39315 / El Tor Inaba N16961): one group of reactions.

- Fe(II):oxygen oxidoreductase (rxn00056): 4 Fe(2+) + 4 H(+) + O2 <=> 4 Fe(3+) + 2 H2O [cytoplasm]. Genes: peg.138

Group: Oxidoreductases: oxidizing metal ions (EC 1.16)
